EMBL GEMs Azohydromonas australica DSM 1124: Aromatic Acid Breakdown
Organism: Azohydromonas australica DSM 1124
3 reactions and 2 genes.
The model file names no subsystems; reactions are grouped by the subsystem or pathway that their identifiers have in BiGG, VMH, KEGG or MetaCyc, so a group may be only a fragment of its pathway.

1. HPA permease (3HOXPACt2pp)
   H+ [periplasm] + 3 Hydroxyphenylacetic acid [periplasm] => H+ [cytosol] + 3 Hydroxyphenylacetic acid [cytosol]
   Genes: WP_028998391.1 or WP_028999949.1

2. HPA monooxygenase (3HPAOX), EC 1.14.14.9
   H+ + NADH + O2 + 3 Hydroxyphenylacetic acid => H2O + NAD+ + 3-4-Dihydroxyphenylacetate  (cytosol)

3. Phenylacetic acid transport via outer membrane porin (PACt1)
   Phenylacetic acid [extracellular space] <=> Phenylacetic acid [periplasm]